Organism: Phialophora macrospora. Proteins placed by automatic annotation (unreviewed entries).

Member: glutathione gamma-glutamate hydrolase (EC 3.4.19.13); gamma-glutamyltransferase (EC 2.3.2.2). Genes: PV04_00843 (A0A0D2G1L5)
  an S-substituted glutathione + H2O = an S-substituted L-cysteinylglycine + L-glutamate [RHEA:59468]
  an N-terminal (5-L-glutamyl)-[peptide] + an alpha-amino acid = 5-L-glutamyl amino acid + an N-terminal L-alpha-aminoacyl-[peptide] [RHEA:23904]
  glutathione + H2O = L-cysteinylglycine + L-glutamate [RHEA:28807]

Pathway: glutathione metabolism (sulfur metabolism) in Phialophora macrospora.
